Ubiquinone and other terpenoid-quinone biosynthesis - Tatumella sp. TA1
KEGG pathway tatu00130
Organism: Tatumella sp. TA1 (Prokaryotes > Bacteria > Enterobacteria > Tatumella)
Projected from a reference pathway through KEGG orthologs, so not all of it need apply to this organism.
Only part of this genome's gene assignments is listed here.
Class: Metabolism > Metabolism of cofactors and vitamins

[Reactions]
* Chorismate <=> Isochorismate (R01717, EC 5.4.4.2). Catalysed by isochorismate synthase: EFZ10_01425.
* 2-Methoxy-6-all-trans-polyprenyl-1,4-benzoquinol => 5-Methoxy-2-methyl-3-(all-trans-polyprenyl)benzene-1,4-diol. S-Adenosyl-L-methionine + 2-Methoxy-6-all-trans-polyprenyl-1,4-benzoquinol <=> S-Adenosyl-L-homocysteine + 5-Methoxy-2-methyl-3-(all-trans-polyprenyl)benzene-1,4-diol (R09737, EC 2.1.1.201). Catalysed by demethylmenaquinone methyltransferase / 2-methoxy-6-polyprenyl-1,4-benzoquinol methylase: ubiE (EFZ10_14330).
* Demethylmenaquinol => Menaquinol. Demethylmenaquinol + S-Adenosyl-L-methionine <=> Menaquinol + S-Adenosyl-L-homocysteine (R09736, EC 2.1.1.163). Catalysed by demethylmenaquinone methyltransferase / 2-methoxy-6-polyprenyl-1,4-benzoquinol methylase: ubiE.
* 4-Hydroxy-3-polyprenylbenzoate => 2-Polyprenylphenol. 2-Polyprenylphenol + CO2 <=> 4-Hydroxy-3-polyprenylbenzoate (R04985, EC 4.1.1.98). Catalysed by 4-hydroxy-3-polyprenylbenzoate decarboxylase: EFZ10_14290.
* 2-Polyprenyl-6-hydroxyphenol => 2-Polyprenyl-6-methoxyphenol. 2-Polyprenyl-6-hydroxyphenol + S-Adenosyl-L-methionine <=> 2-Polyprenyl-6-methoxyphenol + S-Adenosyl-L-homocysteine (R08769, EC 2.1.1.222). Catalysed by 2-polyprenyl-6-hydroxyphenyl methylase / 3-demethylubiquinone-9 3-methyltransferase: ubiG (EFZ10_09385).
* 3-Demethylubiquinol => Ubiquinol. S-Adenosyl-L-methionine + 3-Demethylubiquinol <=> S-Adenosyl-L-homocysteine + Ubiquinol (R12657, EC 2.1.1.64). Catalysed by 2-polyprenyl-6-hydroxyphenyl methylase / 3-demethylubiquinone-9 3-methyltransferase: ubiG.
* 2-Polyprenyl-6-methoxy-1,4-benzoquinone + S-Adenosyl-L-methionine <=> 2-Polyprenyl-3-methyl-6-methoxy-1,4-benzoquinone + S-Adenosyl-L-homocysteine (R08774). Catalysed by demethylmenaquinone methyltransferase / 2-methoxy-6-polyprenyl-1,4-benzoquinol methylase: ubiE.

[Modules complete in this genome]
* Ubiquinone biosynthesis, prokaryotes, chorismate (+ polyprenyl-PP) => ubiquinol (M00117)
